Organism: Kribbella solani. Proteins placed by automatic annotation (unreviewed entries).

Sub-pathway: FMN from riboflavin (ATP route)
Step 1 of 1: riboflavin kinase (EC 2.7.1.26); FAD synthase (EC 2.7.7.2). Genes: HDA44_002323 (A0A841DKD0)
  riboflavin + ATP = FMN + ADP + H(+) [RHEA:14357]
  FMN + ATP + H(+) = FAD + diphosphate [RHEA:17237]

Pathway: FMN biosynthesis (cofactor biosynthesis) in Kribbella solani.
